Organism: Galdieria sulphuraria
Source: MapMan bin assignment (Mercator4 X4, Ensembl Plants 39)

Genes assigned to this bin (2):
- Gasu_07350 (RIO kinase 1)
- Gasu_17160 (RIO kinase 2)

MapMan bin: Protein modification > phosphorylation > atypical kinase families > RIO kinase
Identifier: 18.8.7.2
Parent bin: Protein modification > phosphorylation > atypical kinase families
